Dhrs7
Organism: Mus musculus (translated from human by orthology)
Evidence: text mining, prediction, high-throughput screens or automatic expansion of pathway diagrams; not curated as such by hand
Identifier: Q9CXR1
Protein name: Dehydrogenase/reductase SDR family member 7

Text-mined or predicted regulation:
- Transcription factors without a cited paper, each regulates transcription of Dhrs7: Cebpa, Ctcf, Esr1, Ets1, Gata2, Gata3, Prdm14, Tal1, Tfap2c, Tp53, Znf263 [PAZAR, DoRothEA confidence D]; Foxa1 [HOCOMOCO, JASPAR, PAZAR, DoRothEA confidence C]